# Inositol phosphate metabolism - Stenella coeruleoalba (striped dolphin)
KEGG pathway scoo00562
Organism: Stenella coeruleoalba (striped dolphin)
Projected from a reference pathway through KEGG orthologs, so not all of it need apply to this organism.
Only part of this genome's gene assignments is listed here.
Class: Metabolism > Carbohydrate metabolism

[Inositol phosphate metabolism, PI=> PIP2 => Ins(1,4,5)P3 => Ins(1,3,4,5)P4 (module M00130, complete in this genome)]
Step 1: 1-Phosphatidyl-D-myo-inositol => 1-Phosphatidyl-1D-myo-inositol 4-phosphate. ATP + 1-Phosphatidyl-D-myo-inositol <=> ADP + 1-Phosphatidyl-1D-myo-inositol 4-phosphate (R03361, EC 2.7.1.67). Catalysed by phosphatidylinositol 4-kinase A: PI4KA (307196684); phosphatidylinositol 4-kinase B: PI4KB (307185438).
Step 2: 1-Phosphatidyl-1D-myo-inositol 4-phosphate => 1-Phosphatidyl-D-myo-inositol 4,5-bisphosphate. ATP + 1-Phosphatidyl-1D-myo-inositol 4-phosphate <=> ADP + 1-Phosphatidyl-D-myo-inositol 4,5-bisphosphate (R03469, EC 2.7.1.68). Catalysed by 1-phosphatidylinositol-4-phosphate 5-kinase: PIP5K1C (307183423), PIP5K1B (307188499), PIP5K1A (307191988).
Step 3: 1-Phosphatidyl-D-myo-inositol 4,5-bisphosphate => D-myo-Inositol 1,4,5-trisphosphate. 1-Phosphatidyl-D-myo-inositol 4,5-bisphosphate + H2O <=> D-myo-Inositol 1,4,5-trisphosphate + 1,2-Diacyl-sn-glycerol (R03435, EC 3.1.4.11). Catalysed by phosphatidylinositol phospholipase C, gamma-1: PLCG1 (307198993); phosphatidylinositol phospholipase C, delta: PLCD3 (307177300), PLCD4 (307188230), PLCD1 (307192632); phosphatidylinositol phospholipase C, beta: PLCB2 (307182341), PLCB3 (307190262), PLCB4 (307197801), PLCB1 (307198058); phosphatidylinositol phospholipase C, gamma-2: PLCG2 (307178317); phosphatidylinositol phospholipase C, eta: PLCH1 (307186812).
Step 4: D-myo-Inositol 1,4,5-trisphosphate => 1D-myo-Inositol 1,3,4,5-tetrakisphosphate. ATP + D-myo-Inositol 1,4,5-trisphosphate <=> ADP + 1D-myo-Inositol 1,3,4,5-tetrakisphosphate (R03433, EC 2.7.1.127). Catalysed by 1D-myo-inositol-triphosphate 3-kinase: ITPKC (307179470), ITPKB (307181589), ITPKA (307182506).

[Inositol phosphate metabolism, Ins(1,3,4)P3 => phytate (module M00132, complete in this genome)]
Step 1: 1D-myo-Inositol 1,3,4-trisphosphate => 1D-myo-Inositol 1,3,4,6-tetrakisphosphate. ATP + 1D-myo-Inositol 1,3,4-trisphosphate <=> ADP + 1D-myo-Inositol 1,3,4,6-tetrakisphosphate (R03429, EC 2.7.1.159). Catalysed by inositol-1,3,4-trisphosphate 5/6-kinase / inositol-tetrakisphosphate 1-kinase: ITPK1 (307182912).
Step 2: 1D-myo-Inositol 1,3,4,6-tetrakisphosphate => 1D-myo-Inositol 1,3,4,5,6-pentakisphosphate. ATP + 1D-myo-Inositol 1,3,4,6-tetrakisphosphate <=> ADP + 1D-myo-Inositol 1,3,4,5,6-pentakisphosphate (R03478, EC 2.7.1.140). Catalysed by inositol-polyphosphate multikinase: IPMK (307175023).
Step 3: 1D-myo-Inositol 1,3,4,5,6-pentakisphosphate => Phytic acid. Phytic acid + ADP <=> 1D-myo-Inositol 1,3,4,5,6-pentakisphosphate + ATP (R05202, EC 2.7.1.158). Catalysed by inositol-pentakisphosphate 2-kinase: IPPK (307189472).

[Further reactions]
* D-myo-Inositol 3,4-bisphosphate => 1D-myo-Inositol 3-phosphate. D-myo-Inositol 3,4-bisphosphate + H2O <=> 1D-myo-Inositol 3-phosphate + Orthophosphate (R04372, EC 3.1.3.66). Catalysed by inositol polyphosphate-4-phosphatase: INPP4B (307185777), INPP4A (307195941).
* 1-Phosphatidyl-D-myo-inositol => Inositol 1-phosphate. 1-Phosphatidyl-D-myo-inositol + H2O <=> Inositol 1-phosphate + 1,2-Diacyl-sn-glycerol (R03332, EC 3.1.4.11). Catalysed by phosphatidylinositol phospholipase C, gamma-1: PLCG1; phosphatidylinositol phospholipase C, delta: PLCD3, PLCD4, PLCD1; phosphatidylinositol phospholipase C, beta: PLCB2, PLCB3, PLCB4, PLCB1; phosphatidylinositol phospholipase C, gamma-2: PLCG2; phosphatidylinositol phospholipase C, eta: PLCH1.
* Glycerone phosphate => D-Glyceraldehyde 3-phosphate. D-Glyceraldehyde 3-phosphate <=> Glycerone phosphate (R01015, EC 5.3.1.1). Catalysed by triosephosphate isomerase (TIM): TPI1 (307193874).
* myo-Inositol => 1-Phosphatidyl-D-myo-inositol. CDP-diacylglycerol + myo-Inositol <=> CMP + 1-Phosphatidyl-D-myo-inositol (R01802, EC 2.7.8.11). Catalysed by CDP-diacylglycerol--inositol 3-phosphatidyltransferase: CDIPT (307198191).
* 1-Phosphatidyl-D-myo-inositol => 1-Phosphatidyl-1D-myo-inositol 3-phosphate. ATP + 1-Phosphatidyl-D-myo-inositol <=> ADP + 1-Phosphatidyl-1D-myo-inositol 3-phosphate (R03362, EC 2.7.1.137, 2.7.1.154). Catalysed by phosphatidylinositol 3-kinase: PIK3C3 (307196849); phosphatidylinositol-4-phosphate 3-kinase: PIK3C2B (307181663), PIK3C2A (307189930), PIK3C2G (307194746).
* 1-Phosphatidyl-D-myo-inositol 4,5-bisphosphate => 1-Phosphatidyl-1D-myo-inositol 4-phosphate. 1-Phosphatidyl-D-myo-inositol 4,5-bisphosphate + H2O <=> 1-Phosphatidyl-1D-myo-inositol 4-phosphate + Orthophosphate (R04404, EC 3.1.3.36). Catalysed by inositol polyphosphate 5-phosphatase INPP5E: INPP5E (307188808); synaptojanin: SYNJ1 (307186870), SYNJ2 (307195315).
* 1-Phosphatidyl-1D-myo-inositol 4-phosphate => 1-Phosphatidyl-1D-myo-inositol 3,4-bisphosphate. ATP + 1-Phosphatidyl-1D-myo-inositol 4-phosphate <=> ADP + 1-Phosphatidyl-1D-myo-inositol 3,4-bisphosphate (R05795, EC 2.7.1.154). Catalysed by phosphatidylinositol-4-phosphate 3-kinase: PIK3C2B, PIK3C2A, PIK3C2G.
* 1-Phosphatidyl-1D-myo-inositol 3,4-bisphosphate => 1-Phosphatidyl-1D-myo-inositol 3-phosphate. 1-Phosphatidyl-1D-myo-inositol 3,4-bisphosphate + H2O <=> 1-Phosphatidyl-1D-myo-inositol 3-phosphate + Orthophosphate (R07299, EC 3.1.3.66). Catalysed by inositol polyphosphate-4-phosphatase: INPP4B, INPP4A.
* 1-Phosphatidyl-1D-myo-inositol 3,5-bisphosphate => 1-Phosphatidyl-1D-myo-inositol 5-phosphate. 1-Phosphatidyl-1D-myo-inositol 3,5-bisphosphate + H2O <=> 1-Phosphatidyl-1D-myo-inositol 5-phosphate + Orthophosphate (R10928, EC 3.1.3.95). Catalysed by myotubularin-related protein 1/2: MTMR1 (307180967), MTMR2 (307190865); myotubularin-related protein 3/4: MTMR4 (307177329), MTMR3 (307196782); myotubularin-related protein 14: MTMR14 (307192654).
* 1-Phosphatidyl-1D-myo-inositol 5-phosphate => 1-Phosphatidyl-D-myo-inositol 4,5-bisphosphate. ATP + 1-Phosphatidyl-1D-myo-inositol 5-phosphate <=> ADP + 1-Phosphatidyl-D-myo-inositol 4,5-bisphosphate (R05803, EC 2.7.1.149). Catalysed by 1-phosphatidylinositol-5-phosphate 4-kinase: PIP4K2B (307178158), PIP4K2A (307182126), PIP4K2C (307194992).
* 1-Phosphatidyl-D-myo-inositol 4,5-bisphosphate => Phosphatidylinositol-3,4,5-trisphosphate. ATP + 1-Phosphatidyl-D-myo-inositol 4,5-bisphosphate <=> ADP + Phosphatidylinositol-3,4,5-trisphosphate (R04545, EC 2.7.1.153). Catalysed by phosphatidylinositol-4,5-bisphosphate 3-kinase catalytic subunit alpha/beta/delta: PIK3CD (307183739), PIK3CA (307187182), PIK3CB (307187381); phosphatidylinositol-4,5-bisphosphate 3-kinase catalytic subunit gamma: PIK3CG (307191290).
* Phosphatidylinositol-3,4,5-trisphosphate => 1-Phosphatidyl-1D-myo-inositol 3,4-bisphosphate. Phosphatidylinositol-3,4,5-trisphosphate + H2O <=> 1-Phosphatidyl-1D-myo-inositol 3,4-bisphosphate + Orthophosphate (R09827, EC 3.1.3.36, 3.1.3.86). Catalysed by phosphatidylinositol-3,4,5-trisphosphate 5-phosphatase 2: INPPL1 (307191115); inositol polyphosphate 5-phosphatase INPP5E: INPP5E; synaptojanin: SYNJ1, SYNJ2.
* 1-Phosphatidyl-1D-myo-inositol 3,5-bisphosphate => 1-Phosphatidyl-1D-myo-inositol 3-phosphate. 1-Phosphatidyl-1D-myo-inositol 3,5-bisphosphate + H2O <=> 1-Phosphatidyl-1D-myo-inositol 3-phosphate + Orthophosphate (R12124, EC 3.1.3.-). Catalysed by phosphatidylinositol 3,5-bisphosphate 5-phosphatase: FIG4 (307195014).
* 1-Phosphatidyl-1D-myo-inositol 4-phosphate => 1-Phosphatidyl-D-myo-inositol. 1-Phosphatidyl-1D-myo-inositol 4-phosphate + H2O <=> 1-Phosphatidyl-D-myo-inositol + Orthophosphate (R11680, EC 3.1.3.-). Catalysed by phosphatidylinositol 4-phosphatase: SACM1L (307192689); phosphatidylinositol 4-phosphatase: INPP5F (307174933).
* D-myo-Inositol 1,4,5-trisphosphate => 1D-myo-Inositol 1,4,5,6-tetrakisphosphate. ATP + D-myo-Inositol 1,4,5-trisphosphate <=> ADP + 1D-myo-Inositol 1,4,5,6-tetrakisphosphate (R05800, EC 2.7.1.151). Catalysed by inositol-polyphosphate multikinase: IPMK.
* 1D-myo-Inositol 1,4,5,6-tetrakisphosphate => 1D-myo-Inositol 1,3,4,5,6-pentakisphosphate. ATP + 1D-myo-Inositol 1,4,5,6-tetrakisphosphate <=> ADP + 1D-myo-Inositol 1,3,4,5,6-pentakisphosphate (R05801, EC 2.7.1.151). Catalysed by inositol-polyphosphate multikinase: IPMK.
* 1D-myo-Inositol 1,3,4,5-tetrakisphosphate => D-myo-Inositol 1,4,5-trisphosphate. 1D-myo-Inositol 1,3,4,5-tetrakisphosphate + H2O <=> D-myo-Inositol 1,4,5-trisphosphate + Orthophosphate (R03434, EC 3.1.3.62). Catalysed by multiple inositol-polyphosphate phosphatase / 2,3-bisphosphoglycerate 3-phosphatase: MINPP1 (307174980).
* 1D-myo-Inositol 1,3,4-trisphosphate => 1D-myo-Inositol 1,3,4,5-tetrakisphosphate. ATP + 1D-myo-Inositol 1,3,4-trisphosphate <=> ADP + 1D-myo-Inositol 1,3,4,5-tetrakisphosphate (R03428, EC 2.7.1.159). Catalysed by inositol-1,3,4-trisphosphate 5/6-kinase / inositol-tetrakisphosphate 1-kinase: ITPK1.
* Phytic acid => 1-Diphosinositol pentakisphosphate. ATP + Phytic acid <=> ADP + 1-Diphosinositol pentakisphosphate (R05799, EC 2.7.4.24). Catalysed by inositol-hexakisphosphate/diphosphoinositol-pentakisphosphate 1-kinase: PPIP5K1 (307182621), PPIP5K2 (307183938).
* 5-PP-InsP5 => 1D-myo-Inositol 1,5-bis(diphosphate) 2,3,4,6-tetrakisphosphate. ATP + 5-PP-InsP5 <=> ADP + 1D-myo-Inositol 1,5-bis(diphosphate) 2,3,4,6-tetrakisphosphate (R08964, EC 2.7.4.24). Catalysed by inositol-hexakisphosphate/diphosphoinositol-pentakisphosphate 1-kinase: PPIP5K1, PPIP5K2.
* 1D-myo-Inositol 3,4,5,6-tetrakisphosphate <=> 1D-myo-Inositol 1,3,4,5,6-pentakisphosphate. ATP + 1D-myo-Inositol 3,4,5,6-tetrakisphosphate <=> ADP + 1D-myo-Inositol 1,3,4,5,6-pentakisphosphate (R03479, EC 2.7.1.134). Catalysed by inositol-1,3,4-trisphosphate 5/6-kinase / inositol-tetrakisphosphate 1-kinase: ITPK1.
* D-Glucose 6-phosphate <=> 1D-myo-Inositol 3-phosphate (R07324, EC 5.5.1.4). Catalysed by myo-inositol-1-phosphate synthase: ISYNA1 (307183562).

[Modules complete in this genome]
* Inositol phosphate metabolism, PI=> PIP2 => Ins(1,4,5)P3 => Ins(1,3,4,5)P4 (M00130)
* Inositol phosphate metabolism, Ins(1,3,4)P3 => phytate (M00132)
